Trehalose biosynthesis in Ktedonosporobacter rubrisoli

Class: Glycan biosynthesis. Proteins placed by automatic annotation (unreviewed entries).

Member: trehalose-phosphatase (EC 3.1.3.12). Genes: otsB (EPA93_02185, A0A4P6JIH1), otsB (EPA93_47530, A0A4P6K5E5)
  alpha,alpha-trehalose 6-phosphate + H2O = alpha,alpha-trehalose + phosphate [RHEA:23420]
